Glycosaminoglycan biosynthesis - keratan sulfate - Cyprinodon variegatus (sheepshead minnow)
KEGG pathway cvg00533
Organism: Cyprinodon variegatus (sheepshead minnow) (Eukaryotes > Animals > Fishes > other Teleostei)
The steps and any description are KEGG's general ones. This genome's genes are matched to them by orthology.
Class: Metabolism > Glycan biosynthesis and metabolism

Genes:
  fut8b (107080746): alpha-(1,6)-fucosyltransferase [K00717; EC 2.4.1.68]
  b3gnt2a (107088646): N-acetyllactosaminide beta-1,3-N-acetylglucosaminyltransferase 2 isoform X1 [K00741; EC 2.4.1.149]
  107090155: N-acetyllactosaminide beta-1,3-N-acetylglucosaminyltransferase 2-like [K00741; EC 2.4.1.149]
  107090158: N-acetyllactosaminide beta-1,3-N-acetylglucosaminyltransferase 2-like [K00741; EC 2.4.1.149]
  b3gnt2b (107094038): N-acetyllactosaminide beta-1,3-N-acetylglucosaminyltransferase 2-like [K00741; EC 2.4.1.149]
  107098520: N-acetyllactosaminide beta-1,3-N-acetylglucosaminyltransferase 2-like [K00741; EC 2.4.1.149]
  107091485: CMP-N-acetylneuraminate-beta-galactosamide- alpha-2,3-sialyltransferase 1-like [K00780; EC 2.4.3.2, 2.4.3.4]
  st3gal3 (107105033): CMP-N-acetylneuraminate-beta-1,4-galactoside alpha-2,3-sialyltransferase [K00781; EC 2.4.3.6]
  si:ch73-62b13.1 (107082445): carbohydrate sulfotransferase 1-like isoform X1 [K01022; EC 2.8.2.21]
  chst1 (107094056): carbohydrate sulfotransferase 1 [K01022; EC 2.8.2.21]
  st3gal2 (107090419): CMP-N-acetylneuraminate-beta-galactosamide- alpha-2,3-sialyltransferase 2 [K03368; EC 2.4.3.2, 2.4.3.4]
  chst2 (107094570): carbohydrate sulfotransferase 2 [K04745; EC 2.8.2.-]
  b4galt1l (107082712): beta-1,4-galactosyltransferase 1 [K07966; EC 2.4.1.22, 2.4.1.90, 2.4.1.38, 2.4.1.-]
  107085956: beta-1,4-galactosyltransferase 1-like [K07966; EC 2.4.1.22, 2.4.1.90, 2.4.1.38, 2.4.1.-]
  107094320: beta-1,4-galactosyltransferase 1-like [K07966; EC 2.4.1.22, 2.4.1.90, 2.4.1.38, 2.4.1.-]
  107097868: beta-1,4-galactosyltransferase 2-like [K07966; EC 2.4.1.22, 2.4.1.90, 2.4.1.38, 2.4.1.-]
  b4galt2 (107081704): beta-1,4-galactosyltransferase 2 [K07967; EC 2.4.1.22, 2.4.1.90, 2.4.1.38, 2.4.1.-]
  b4galt3 (107087046): beta-1,4-galactosyltransferase 3-like isoform X1 [K07968; EC 2.4.1.90, 2.4.1.38, 2.4.1.-]
  si:dkey-199f5.8 (107094412): beta-1,4-galactosyltransferase 3-like isoform X1 [K07968; EC 2.4.1.90, 2.4.1.38, 2.4.1.-]
  b4galt4 (107096681): beta-1,4-galactosyltransferase 4 [K07969; EC 2.4.1.90, 2.4.1.275, 2.4.1.-]
  b3gnt7 (107083650): UDP-GlcNAc:betaGal beta-1,3-N-acetylglucosaminyltransferase 7-like [K09664; EC 2.4.1.-]
  b3gnt7l (107088183): UDP-GlcNAc:betaGal beta-1,3-N-acetylglucosaminyltransferase 7-like [K09664; EC 2.4.1.-]
  chst6 (107099698): carbohydrate sulfotransferase 6-like [K09671; EC 2.8.2.-]
  107099700: carbohydrate sulfotransferase 6-like [K09671; EC 2.8.2.-]
  107099703: carbohydrate sulfotransferase 6-like [K09671; EC 2.8.2.-]
  107099704: carbohydrate sulfotransferase 5-like [K09671; EC 2.8.2.-]
